AGORA2 Lactobacillus ingluviei str Autruche 4: Pyrimidine synthesis
Organism: Lactobacillus ingluviei str Autruche 4
23 reactions and 15 genes.
Reactions are grouped by the subsystem they have in other AGORA2 strains.

reaction | equation | compartment | EC | gene rule | PMID
Carbamoyl-Phosphate Synthase (Glutamine-Hydrolysing) | 2 ATP + L-glutamine + H2O + Bicarbonate => 2 ADP + Carbamoyl phosphate + L-glutamate + 2 H+ + phosphate | cytoplasm | 6.3.5.5 | (BN54_RS02850 or BN54_RS02115) and (BN54_RS02855 or BN54_RS02120) | -
aspartate carbamoyltransferase | L-aspartate + Carbamoyl phosphate => N-Carbamoyl-L-aspartate + H+ + phosphate | cytoplasm | 2.1.3.2 | BN54_RS02845 | -
Dihydroorotase | (S)-dihydroorotate + H2O <=> N-Carbamoyl-L-aspartate + H+ | cytoplasm | 3.5.2.3 | BN54_RS02840 | -
CTP Synthase (Glutamine) | ATP + L-glutamine + H2O + UTP => ADP + CTP + L-glutamate + 2 H+ + phosphate | cytoplasm | 6.3.4.2 | BN54_RS07125 | -
dihydoorotic acid dehydrogenase (quinone8) | (S)-dihydroorotate + Ubiquinone-8 => Orotate + Ubiquinol-8 | cytoplasm | 1.3.5.2 | unknown gene and BN54_RS02835 | -
Orotidine-5-phosphate pyrophosphate phosphoribosyltransferase | Orotate + 5-Phospho-alpha-D-ribose 1-diphosphate => Orotidine 5-phosphate + Diphosphate | cytoplasm | 2.4.2.10 | BN54_RS05800 | -
Orotidine-5-Phosphate Decarboxylase | H+ + Orotidine 5-phosphate => CO2 + UMP | cytoplasm | 4.1.1.23 | BN54_RS05805 | -
dihydroorotic acid (menaquinone-8) | (S)-dihydroorotate + Menaquinone 8 => Menaquinol 8 + Orotate | cytoplasm | 1.3.5.2 | BN54_RS02835 and unknown gene | -
Uridine Kinase (ATP:Uridine) | ATP + Uridine => ADP + H+ + UMP | cytoplasm | 2.7.1.213, 2.7.1.48 | BN54_RS03100 | -
cytidine kinase (dCTP:Cytidine) | Cytidine + dCTP => CMP + dCDP + H+ | cytoplasm | 2.7.1.48 | BN54_RS03100 | -
cytidine kinase (dUTP:Cytidine) | Cytidine + dUTP => CMP + dUDP + H+ | cytoplasm | 2.7.1.48 | BN54_RS03100 | -
cytidine kinase (dATP:Cytidine) | Cytidine + dATP => CMP + dADP + H+ | cytoplasm | 2.7.1.48 | BN54_RS03100 | -
cytidine kinase (dGTP:Cytidine) | Cytidine + dGTP => CMP + dGDP + H+ | cytoplasm | 2.7.1.48 | BN54_RS03100 | -
cytidine kinase (dTTP:Cytidine) | Cytidine + dTTP => CMP + dTDP + H+ | cytoplasm | 2.7.1.48 | BN54_RS03100 | -
uridine kinase (GTP:Uridine) | GTP + Uridine => GDP + H+ + UMP | cytoplasm | 2.7.1.48 | BN54_RS03100 | -
uridine kinase (ITP:Uridine) | ITP(3-) + Uridine => H+ + IDP(3-) + UMP | cytoplasm | 2.7.1.48 | BN54_RS03100 | -
uridine kinase (UTP:Uridine) | Uridine + UTP => H+ + UDP + UMP | cytoplasm | 2.7.1.48 | BN54_RS03100 | -
uridine kinase (dCTP:Uridine) | dCTP + Uridine => dCDP + H+ + UMP | cytoplasm | 2.7.1.48 | BN54_RS03100 | -
uridine kinase (dUTP:Uridine) | dUTP + Uridine => dUDP + H+ + UMP | cytoplasm | 2.7.1.48 | BN54_RS03100 | -
uridine kinase (dATP:Uridine) | dATP + Uridine => dADP + H+ + UMP | cytoplasm | 2.7.1.48 | BN54_RS03100 | -
uridine kinase (dGTP:Uridine) | dGTP + Uridine => dGDP + H+ + UMP | cytoplasm | 2.7.1.48 | BN54_RS03100 | -
uridine kinase (dTTP:Uridine) | dTTP + Uridine => dTDP + H+ + UMP | cytoplasm | 2.7.1.48 | BN54_RS03100 | -
yUMP synthetase | alpha-D-Ribose 5-phosphate + uracil <=> H2O + Pseudouridine 5-phosphate | cytoplasm | 4.2.1.70 | (BN54_RS03940 and BN54_RS04775) or (BN54_RS01375 and BN54_RS02860 and unknown genes | -